UDP-alpha-D-glucuronate biosynthesis in Pseudomonas silesiensis

Class: Nucleotide-sugar biosynthesis. Proteins placed by automatic annotation (unreviewed entries).

Sub-pathway: UDP-alpha-D-glucuronate from UDP-alpha-D-glucose
Step 1 of 1: UDP-glucose 6-dehydrogenase (EC 1.1.1.22). Genes: PMA3_14760 (A0A191YTY1)
  UDP-alpha-D-glucose + 2 NAD(+) + H2O = UDP-alpha-D-glucuronate + 2 NADH + 3 H(+) [RHEA:23596]
